485695 targets
Arabidopsis lyrata, PlantRegMap

Method: promoter scan with the factor's binding motif, no further support

Genes with the motif in their promoter (282):
315035, 315176, 315251, 315293, 316182, 317700, 318914, 318925, 319184, 319407, 320039, 320852, 321788, 323872, 325170, 327310, 329423, 329492, 329742, 329757, 330871, 331112, 331180, 332580, 333289,
333418, 336733, 337733, 339406, 339650, 340373, 342500, 342502, 343072, 343262, 345788, 346476, 353606, 354618, 355462, 356466, 470321, 470351, 470621, 470891, 471093, 471298, 471394, 471451, 472188,
472512, 472827, 474076, 474101, 475320, 475676, 476065, 476194, 476224, 476672, 477021, 477076, 477084, 477731, 477785, 477856, 477969, 478759, 478847, 479138, 479436, 479795, 479849, 479960, 480041,
480131, 480961, 481086, 481314, 481373, 481506, 483001, 483815, 483945, 484212, 484531, 484870, 485078, 485609, 485932, 485946, 486064, 486181, 486227, 486432, 486486, 486488, 487141, 487746, 487826,
488388, 488555, 488789, 488959, 489182, 489184, 489230, 489749, 489778, 489818, 490168, 490228, 490482, 490888, 490944, 492104, 492240, 492297, 492509, 492572, 492777, 493037, 493053, 493584, 493632,
493894, 493975, 494053, 494262, 494351, 495154, 495210, 495414, 495448, 495531, 495620, 495863, 496679, 497212, 497379, 887541, 887638, 887953, 890702, 891269, 891892, 892040, 892430, 893193, 894823,
895318, 896454, 897427, 897442, 899355, 899875, 899940, 900346, 905088, 905090, 905673, 905722, 906129, 906439, 906735, 906782, 906808, 907223, 907442, 907782, 907971, 907974, 908004, 909198, 909330,
909999, 911340, 912129, 914863, 914987, 914996, 915999, 916095, 916513, 918157, 918702, 918799, 919097, 919963, 920705, 921217, 922485, 922773, 922812, 923072, 923678, 924024, 924299, 924851, 924853,
925269, 925301, 925769, 925805, 925911, 926346, 926860, 926921, 927082, 927106, 927331, 927456, 927710, 927985, 929535, 929810, 929852, 929869, 929958, 930049, 930135, 930378, 930821, 930874, 930925,
931437, 931863, 931867, 932450, 932489, 932514, 932577, 932740, 932751, 933306, 933809, 934685, 934918, 934932, 935224, 935574, 935651, 936076, 936206, 936241, 936494, 936504, 936729, 937316, 937476,
937642, 938457, 938476, 938992, 940051, 940686, 940762, 941819, 941893, 942303, 942827, 943052, 943324, 943328, 943831, 945826, 946735, 946752, 947011, 947023, 947203, 947474, 947476, 947809, 948445,
948446, 948666, 949616, 949974, 950984, 951153, 951505
